Organism: Homo sapiens
Evidence: text mining, prediction, high-throughput screens or automatic expansion of pathway diagrams; not curated as such by hand

Text-mined or predicted regulation:
1. Transcription factors without a cited paper, each regulates transcription of [this gene product]: CEBPA, EGR1, ESR1, ETS1, FOS, FOXA1, FOXP1, HNF4A, STAT1 [PAZAR, DoRothEA confidence D]; CTCF [ARACNe-GTEx, ENCODE-proximal, PAZAR, DoRothEA confidence D]; E2F4, ZNF263 [ARACNe-GTEx, PAZAR, DoRothEA confidence D]

Target: TEX261
Identifier: Q6UWH6
Protein name: Protein TEX261